One subsystem of EMBL GEMs Thioclava indica DT23 4, a genome-scale metabolic model of Thioclava indica DT23 4: 11 reactions and 10 genes.
The model file names no subsystems; reactions are grouped by the subsystem or pathway that their identifiers have in BiGG, VMH, KEGG or MetaCyc, so a group may be only a fragment of its pathway.

- H2O + Two linked disacharide pentapeptide and tripeptide murein units (uncrosslinked, middle of chain) -> D-Alanine + Two linked disacharide tetrapeptide and tripeptide murein units (uncrosslinked, middle of chain) in the periplasm. Murein D,D-carboxypeptidase (murein5p3p) (periplasm) (EC 3.4.16.4), encoded by WP_038127753.1 or WP_038128815.1 or WP_038132305.1.
- 2 Undecaprenyl-diphospho-N-acetylmuramoyl-(N-acetylglucosamine)-L-ala-D-glu-meso-2,6-diaminopimeloyl-D-ala-D-ala [cytosol] -> 2 H+ [cytosol] + 2 Undecaprenyl diphosphate [cytosol] + Two linked disacharide pentapeptide murein units (uncrosslinked, middle of chain) [periplasm]. Murein polymerizing transglycosylase, encoded by WP_038127248.1 or WP_038128182.1 or WP_038130960.1 or WP_038133226.1 or (WP_038128182.1 and WP_038131594.1) or (WP_038131594.1 and WP_038133226.1).
- Two linked disacharide pentapeptide murein units (uncrosslinked, middle of chain) -> D-Alanine + Two disacharide linked murein units, pentapeptide crosslinked tetrapeptide (A2pm->D-ala) (middle of chain) in the periplasm. Murein crosslinking transpeptidase 1A:(A2pm->D-ala) (periplasm), encoded by WP_038127248.1 or WP_038129456.1 or WP_038133226.1.
- H2O + Two disacharide linked murein units, pentapeptide crosslinked tetrapeptide (A2pm->D-ala) (middle of chain) -> D-Alanine + Two disacharide linked murein units, tetrapeptide corsslinked tetrapeptide (A2pm->D-ala) (middle of chain) in the periplasm. Murein D,D-carboxypeptidase (murein5px4p) (periplasm) (EC 3.4.16.4), encoded by WP_038127753.1 or WP_038128815.1 or WP_038132305.1.
- Two linked disacharide pentapeptide murein units (uncrosslinked, middle of chain) -> D-Alanyl-D-alanine + Two disacharide linked murein units, pentapeptide corsslinked tripeptide (A2pm->A2pm) (middle of chain) in the periplasm. Murein crosslinking transpeptidase 1B:(A2pm->A2pm) (periplasm), encoded by WP_038129456.1 or WP_038133226.1.
- H2O + Two disacharide linked murein units, pentapeptide corsslinked tripeptide (A2pm->A2pm) (middle of chain) -> D-Alanyl-D-alanine + Two disacharide linked murein units, tripeptide crosslinked tripeptide (A2pm->A2pm) (middle of chain) in the periplasm. Murein L,D-carboxypeptidase (murein5px3p) (periplasm) (EC 3.4.17.13), no gene assigned.
- H2O + Two linked disacharide pentapeptide murein units (uncrosslinked, middle of chain) -> D-Alanine + Two linked disacharide pentapeptide and tetrapeptide murein units (uncrosslinked, middle of chain) in the periplasm. Murein D,D-carboxypeptidase (murein5p5p) (periplasm) (EC 3.4.16.4), encoded by WP_038127753.1 or WP_038128815.1 or WP_038132305.1.
- H2O + Two linked disacharide pentapeptide and tetrapeptide murein units (uncrosslinked, middle of chain) -> D-Alanine + Two linked disacharide tetrapeptide murein units (uncrosslinked, middle of chain) in the periplasm. Murein D,D-carboxypeptidase (murein5p4p) (periplasm) (EC 3.4.16.4), encoded by WP_038127753.1 or WP_038128815.1 or WP_038132305.1.
- Undecaprenyl-diphospho-N-acetylmuramoyl-(N-acetylglucosamine)-L-ala-D-glu-meso-2,6-diaminopimeloyl-D-ala-D-ala [cytosol] + Two linked disacharide pentapeptide murein units (uncrosslinked, middle of chain) [periplasm] -> H+ [cytosol] + Undecaprenyl diphosphate [cytosol] + Three linked disacharide pentapeptide murein units (uncrosslinked, middle of chain) [periplasm]. Murein polymerizing transglycosylase 2 (three linked units), encoded by WP_038128182.1 or WP_038128436.1 or WP_038133226.1 or (WP_038128182.1 and WP_038131594.1) or (WP_038131594.1 and WP_038133226.1).
- Three linked disacharide pentapeptide murein units (uncrosslinked, middle of chain) -> 2 D-Alanine + Three disacharide linked murein units (pentapeptide crosslinked tetrapeptide (A2pm->D-ala) tetrapeptide corsslinked tetrapeptide (A2pm->D-ala)) (middle of chain) in the periplasm. Murein crosslinking transpeptidase 1A:(A2pm->D-ala) (periplasm), encoded by WP_038127248.1 or WP_038129456.1 or WP_038133226.1.
- H2O + Three disacharide linked murein units (pentapeptide crosslinked tetrapeptide (A2pm->D-ala) tetrapeptide corsslinked tetrapeptide (A2pm->D-ala)) (middle of chain) -> D-Alanine + Three disacharide linked murein units (tetrapeptide crosslinked tetrapeptide (A2pm->D-ala) & tetrapeptide corsslinked tetrapeptide (A2pm->D-ala)) (middle of chain) in the periplasm. Murein D,D-carboxypeptidase (murein5px4px4p) (periplasm) (EC 3.4.16.4), encoded by WP_038127753.1 or WP_038128815.1 or WP_038132305.1.

Genes: WP_038127248.1, WP_038129456.1, WP_038133226.1, WP_038127753.1, WP_038128815.1, WP_038132305.1, WP_038128182.1, WP_038130960.1, WP_038131594.1, WP_038128436.1

Subsystem: Murein Biosynthesis